Organism: Hymenobacter actinosclerus. Proteins placed by automatic annotation (unreviewed entries).

Sub-pathway: GMP from XMP (L-Gln route)
Step 1 of 1: GMP synthase (glutamine-hydrolyzing) (EC 6.3.5.2). Genes: guaA (SAMN04487998_1181, A0A1I0BTI9)
  XMP + L-glutamine + ATP + H2O = GMP + L-glutamate + AMP + diphosphate + 2 H(+) [RHEA:11680]

Pathway: GMP biosynthesis (purine metabolism) in Hymenobacter actinosclerus.
